Butanoate metabolism in Sinorhizobium fredii NGR234
Subsystem of EMBL GEMs Sinorhizobium fredii NGR234, a genome-scale metabolic model of Sinorhizobium fredii NGR234. It holds 4 reactions and 3 genes.
The model file names no subsystems; reactions are grouped by the subsystem or pathway that their identifiers have in BiGG, VMH, KEGG or MetaCyc, so a group may be only a fragment of its pathway.

1. R R  butanediol dehydrogenase, EC 1.1.1.4
   Nicotinamide adenine dinucleotide + R R 2 3 Butanediol ⇌ H+ + Nicotinamide adenine dinucleotide - reduced + R Acetoin  (cytosol)
   Genes: YP_002823834.1

2. Butyrate kinase, EC 2.7.2.7
   ATP + Butyrate (n-C4:0) → ADP + Butanoyl phosphate  (cytosol)

3. Phosphate butyryltransferase, EC 2.3.1.19
   Butanoyl-CoA + Phosphate ⇌ Coenzyme A + Butanoyl phosphate  (cytosol)
   Genes: YP_002823567.1

4. HCO3 equilibration reaction, EC 4.2.1.1
   CO2 + H2O ⇌ H+ + Bicarbonate  (cytosol)
   Genes: YP_002827807.1 (can also be spontaneous)

Genes: YP_002823834.1, YP_002827807.1, YP_002823567.1